MapMan bin: Cell wall organisation > hemicellulose > xylan > biosynthesis > xylosyltransferase activities
Species: Acer truncatum
Database: MapMan bin assignment (PLAZA 5.0)
Identifier: 21.2.2.1.3
Parent bin: Cell wall organisation > hemicellulose > xylan > biosynthesis
Child terms with annotated genes: Cell wall organisation > hemicellulose > xylan > biosynthesis > xylosyltransferase activities > xylosyltransferase (IRX9) (3); Cell wall organisation > hemicellulose > xylan > biosynthesis > xylosyltransferase activities > xylosyltransferase (IRX10) (2); Cell wall organisation > hemicellulose > xylan > biosynthesis > xylosyltransferase activities > xylosyltransferase (IRX14) (2)

Cell wall organisation > hemicellulose > xylan > biosynthesis > xylosyltransferase activities > xylosyltransferase (IRX9) (3):
- Atru.chr7.2134
- Atru.chr13.927
- Atru.chr8.2565

Cell wall organisation > hemicellulose > xylan > biosynthesis > xylosyltransferase activities > xylosyltransferase (IRX10) (2):
Atru.chr12.1427, Atru.chr6.1935

Cell wall organisation > hemicellulose > xylan > biosynthesis > xylosyltransferase activities > xylosyltransferase (IRX14) (2):
- Atru.chr3.265
- Atru.chr3.266
